Glycogen biosynthesis in Colletotrichum musicola

Class: Glycan biosynthesis. Proteins placed by automatic annotation (unreviewed entries).

Member: glycogen(starch) synthase (EC 2.4.1.11). Genes: CMUS01_02973 (A0A8H6U6J8)
  [(1->4)-alpha-D-glucosyl](n) + UDP-alpha-D-glucose = [(1->4)-alpha-D-glucosyl](n+1) + UDP + H(+) [RHEA:18549]
Other members. Genes: CMUS01_11297 (A0A8H6K007), CMUS01_05984 (A0A8H6NJL5)
